# Porphyrin metabolism - Sphingomonas qomolangmaensis
KEGG pathway sqo00860
Organism: Sphingomonas qomolangmaensis (Prokaryotes > Bacteria > Alphaproteobacteria > Sphingomonas)
The steps and any description are KEGG's general ones. This genome's genes are matched to them by orthology.
Class: Metabolism > Metabolism of cofactors and vitamins

Cobalamin biosynthesis, cobyrinate a,c-diamide => cobalamin (module M00122, partly present):
(1) Cob(II)yrinate a,c diamide => Adenosyl cobyrinate a,c diamide. 2 ATP + 2 Cob(II)yrinate a,c diamide + [Reduced NADPH---hemoprotein reductase] <=> 2 Triphosphate + 2 Adenosyl cobyrinate a,c diamide + [Oxidized NADPH---hemoprotein reductase] (R12184, EC 2.5.1.17). Catalysed by cob(I)alamin adenosyltransferase: NMP03_10190; cob(I)alamin adenosyltransferase: cobO (NMP03_00945).
(2) Adenosyl cobyrinate a,c diamide => Adenosyl cobyrinate hexaamide. Adenosyl cobyrinate a,c diamide + 4 L-Glutamine + 4 ATP + 4 H2O <=> Adenosyl cobyrinate hexaamide + 4 L-Glutamate + 4 Orthophosphate + 4 ADP (R05225, EC 6.3.5.10). Catalysed by adenosylcobyric acid synthase: NMP03_00970.
(3) Adenosyl cobyrinate hexaamide => Adenosyl cobinamide. ATP + Adenosyl cobyrinate hexaamide + (R)-1-Aminopropan-2-ol <=> ADP + Orthophosphate + Adenosyl cobinamide (R07302, EC 6.3.1.10). Catalysed by cobalamin biosynthesis protein CobC: NMP03_00940; adenosylcobinamide-phosphate synthase: cbiB (NMP03_00965).
(4) Adenosyl cobinamide => Adenosyl cobinamide phosphate. Adenosyl cobinamide + ATP <=> Adenosyl cobinamide phosphate + ADP (R05221, EC 2.7.1.156). Catalysed by adenosylcobinamide kinase / adenosylcobinamide-phosphate guanylyltransferase: cobU (NMP03_00930). Alternatively: Adenosyl cobinamide + GTP <=> Adenosyl cobinamide phosphate + GDP (R06558, EC 2.7.1.156). Catalysed by adenosylcobinamide kinase / adenosylcobinamide-phosphate guanylyltransferase: cobU.
* Alternative to steps 3-4: Adenosyl cobyrinate hexaamide => Adenosyl cobinamide phosphate. Adenosyl cobyrinate hexaamide + D-1-Aminopropan-2-ol O-phosphate + ATP <=> Adenosyl cobinamide phosphate + ADP + Orthophosphate (R06529, EC 6.3.1.10). Catalysed by cobalamin biosynthesis protein CobC: NMP03_00940; adenosylcobinamide-phosphate synthase: cbiB.
(5) Adenosyl cobinamide phosphate => Adenosine-GDP-cobinamide. Adenosyl cobinamide phosphate + GTP <=> Adenosine-GDP-cobinamide + Diphosphate (R05222, EC 2.7.7.62). Catalysed by adenosylcobinamide kinase / adenosylcobinamide-phosphate guanylyltransferase: cobU.
(6) New starting compound: Dimethylbenzimidazole => N1-(5-Phospho-alpha-D-ribosyl)-5,6-dimethylbenzimidazole. Nicotinate D-ribonucleotide + Dimethylbenzimidazole <=> Nicotinate + N1-(5-Phospho-alpha-D-ribosyl)-5,6-dimethylbenzimidazole + H+ (R04148, EC 2.4.2.21). Catalysed by nicotinate-nucleotide--dimethylbenzimidazole phosphoribosyltransferase: cobT (NMP03_00975).
(7) N1-(5-Phospho-alpha-D-ribosyl)-5,6-dimethylbenzimidazole => alpha-Ribazole. Reaction R04594. No gene is listed for this step.
(8) Adenosine-GDP-cobinamide + alpha-Ribazole => Cobamide coenzyme. Cobamide coenzyme + GMP <=> Adenosine-GDP-cobinamide + alpha-Ribazole (R05223, EC 2.7.8.26). Catalysed by adenosylcobinamide-GDP ribazoletransferase: NMP03_00980.

Heme biosynthesis, plants and bacteria, glutamate => heme (module M00121, partly present):
(1) L-Glutamate => L-Glutamyl-tRNA(Glu). tRNA(Glu) + L-Glutamate + ATP <=> L-Glutamyl-tRNA(Glu) + Diphosphate + AMP (R05578, EC 6.1.1.17). Catalysed by glutamyl-tRNA synthetase: gltX (NMP03_05045), NMP03_12645.
(2) L-Glutamyl-tRNA(Glu) => (S)-4-Amino-5-oxopentanoate. Reaction R04109. No gene is listed for this step.
(3) (S)-4-Amino-5-oxopentanoate => 5-Aminolevulinate. Reaction R02272. No gene is listed for this step.
(4) 5-Aminolevulinate => Porphobilinogen. 2 5-Aminolevulinate <=> Porphobilinogen + 2 H2O (R00036, EC 4.2.1.24). Catalysed by porphobilinogen synthase: hemB (NMP03_05975).
(5) Porphobilinogen => Hydroxymethylbilane. 4 Porphobilinogen + H2O <=> Hydroxymethylbilane + 4 Ammonia (R00084, EC 2.5.1.61). Catalysed by hydroxymethylbilane synthase: hemC (NMP03_12470).
(6) Hydroxymethylbilane => Uroporphyrinogen III. Reaction R03165. No gene is listed for this step.
(7) Uroporphyrinogen III => Coproporphyrinogen III. Uroporphyrinogen III <=> Coproporphyrinogen III + 4 CO2 (R03197, EC 4.1.1.37). Catalysed by uroporphyrinogen decarboxylase: hemE (NMP03_12135).
(8) Coproporphyrinogen III => Protoporphyrinogen IX. Coproporphyrinogen III + Oxygen <=> Protoporphyrinogen IX + 2 CO2 + 2 H2O (R03220, EC 1.3.3.3). Catalysed by coproporphyrinogen III oxidase: hemF (NMP03_00195).
(9) Protoporphyrinogen IX => Protoporphyrin. Protoporphyrinogen IX + 3 Acceptor <=> Protoporphyrin + 3 Reduced acceptor (R12605, EC 1.3.99.-). Catalysed by protoporphyrinogen IX oxidase: NMP03_12130.
(10) Protoporphyrin => Heme. Protoporphyrin + Fe2+ <=> Heme + 2 H+ (R00310, EC 4.98.1.1). Catalysed by protoporphyrin/coproporphyrin ferrochelatase: hemH (NMP03_10135).

Further reactions:
* Uroporphyrinogen III => Precorrin 2. 2 S-Adenosyl-L-methionine + Uroporphyrinogen III <=> 2 S-Adenosyl-L-homocysteine + Precorrin 2 (R03194, EC 2.1.1.107). Catalysed by uroporphyrin-III C-methyltransferase: cobA (NMP03_09350), cobA (NMP03_02445).
* Hydrogenobyrinate a,c diamide => Cob(II)yrinate a,c diamide. Hydrogenobyrinate a,c diamide + Cobalt ion + ATP + H2O <=> Cob(II)yrinate a,c diamide + Orthophosphate + ADP + H+ (R05227, EC 6.6.1.2). Catalysed by cobaltochelatase CobS: cobS (NMP03_11060); cobaltochelatase CobT: cobT (NMP03_11075).
* Coproporphyrin III => Fe-coproporphyrin III. Fe-coproporphyrin III + 2 H+ <=> Coproporphyrin III + Fe2+ (R11329, EC 4.99.1.9). Catalysed by protoporphyrin/coproporphyrin ferrochelatase: hemH.
* Glycine => 5-Aminolevulinate. Succinyl-CoA + Glycine <=> 5-Aminolevulinate + CoA + CO2 (R00830, EC 2.3.1.37). Catalysed by 5-aminolevulinate synthase: hemA (NMP03_02175), hemA (NMP03_13305).
* Cob(I)yrinate a,c diamide => Adenosyl cobyrinate a,c diamide. Cob(I)yrinate a,c diamide + ATP <=> Adenosyl cobyrinate a,c diamide + Triphosphate (R05220, EC 2.5.1.17). Catalysed by cob(I)alamin adenosyltransferase: NMP03_10190; cob(I)alamin adenosyltransferase: cobO.
* Uroporphyrinogen I => Coproporphyrinogen I. Uroporphyrinogen I <=> Coproporphyrinogen I + 4 CO2 (R04972, EC 4.1.1.37). Catalysed by uroporphyrinogen decarboxylase: hemE.
* Protoporphyrin => Magnesium protoporphyrin. ATP + Protoporphyrin + Magnesium cation + H2O <=> ADP + Orthophosphate + Magnesium protoporphyrin + 2 H+ (R03877, EC 6.6.1.1). Catalysed by magnesium chelatase subunit H: NMP03_02225; magnesium chelatase subunit D: NMP03_02085; magnesium chelatase subunit I: NMP03_02080.
* Magnesium protoporphyrin => Magnesium protoporphyrin monomethyl ester. S-Adenosyl-L-methionine + Magnesium protoporphyrin <=> S-Adenosyl-L-homocysteine + Magnesium protoporphyrin monomethyl ester (R04237, EC 2.1.1.11). Catalysed by magnesium-protoporphyrin O-methyltransferase: bchM (NMP03_02215).
* Magnesium protoporphyrin monomethyl ester => 13(1)-Hydroxy-magnesium-protoporphyrin IX 13-monomethyl ester. Magnesium protoporphyrin monomethyl ester + NADPH + H+ + Oxygen <=> 13(1)-Hydroxy-magnesium-protoporphyrin IX 13-monomethyl ester + NADP+ + H2O (R06265, EC 1.14.13.81). Catalysed by magnesium-protoporphyrin IX monomethyl ester (oxidative) cyclase: acsF (NMP03_02185).
* 13(1)-Hydroxy-magnesium-protoporphyrin IX 13-monomethyl ester => 13(1)-Oxo-magnesium-protoporphyrin IX 13-monomethyl ester. 13(1)-Hydroxy-magnesium-protoporphyrin IX 13-monomethyl ester + NADPH + H+ + Oxygen <=> 13(1)-Oxo-magnesium-protoporphyrin IX 13-monomethyl ester + NADP+ + 2 H2O (R06266, EC 1.14.13.81). Catalysed by magnesium-protoporphyrin IX monomethyl ester (oxidative) cyclase: acsF.
* 13(1)-Oxo-magnesium-protoporphyrin IX 13-monomethyl ester => Divinylprotochlorophyllide. 13(1)-Oxo-magnesium-protoporphyrin IX 13-monomethyl ester + NADPH + H+ + Oxygen <=> Divinylprotochlorophyllide + NADP+ + 2 H2O (R06267, EC 1.14.13.81). Catalysed by magnesium-protoporphyrin IX monomethyl ester (oxidative) cyclase: acsF.
* Chlorophyllide => Chlorophyll a. Chlorophyllide + Phytyl diphosphate <=> Chlorophyll a + Diphosphate (R06284, EC 2.5.1.62). Catalysed by chlorophyll/bacteriochlorophyll a synthase: chlG (NMP03_02255).
* Chlorophyllide => 3-Vinylbacteriochlorophyllide a. Chlorophyllide + 2 Reduced ferredoxin + ATP + H2O + 2 H+ <=> 3-Vinylbacteriochlorophyllide a + 2 Oxidized ferredoxin + ADP + Orthophosphate (R09053, EC 1.3.7.15). Catalysed by 3,8-divinyl chlorophyllide a/chlorophyllide a reductase subunit X: NMP03_02120; 3,8-divinyl chlorophyllide a/chlorophyllide a reductase subunit Y: bchY (NMP03_02125); 3,8-divinyl chlorophyllide a/chlorophyllide a reductase subunit Z: bchZ (NMP03_02130).
* 3-Vinylbacteriochlorophyllide a => 3-Hydroxyethylbacteriochlorophyllide a. 3-Vinylbacteriochlorophyllide a + H2O <=> 3-Hydroxyethylbacteriochlorophyllide a (R09054, EC 4.2.1.165). Catalysed by 3-vinyl bacteriochlorophyllide hydratase: bchF (NMP03_02240).
* 3-Hydroxyethylbacteriochlorophyllide a => Bacteriochlorophyllide a. 3-Hydroxyethylbacteriochlorophyllide a + NAD+ <=> Bacteriochlorophyllide a + NADH + H+ (R09055, EC 1.1.1.396). Catalysed by bacteriochlorophyllide a dehydrogenase: bchC (NMP03_02115).
* Bacteriochlorophyllide b => Geranylgeranyl bacteriochlorophyllide b. Bacteriochlorophyllide b + Geranylgeranyl diphosphate <=> Geranylgeranyl bacteriochlorophyllide b + Diphosphate (R11517, EC 2.5.1.133). Catalysed by chlorophyll/bacteriochlorophyll a synthase: chlG.
* Geranylgeranyl bacteriochlorophyllide b => Bacteriochlorophyll b. Geranylgeranyl bacteriochlorophyllide b + 3 NADPH + 3 H+ <=> Bacteriochlorophyll b + 3 NADP+ (R11518, EC 1.3.1.111). Catalysed by geranylgeranyl diphosphate/geranylgeranyl-bacteriochlorophyllide a reductase: NMP03_02265.
* Bacteriochlorophyllide a => Geranylgeranyl bacteriochlorophyllide a. Geranylgeranyl diphosphate + Bacteriochlorophyllide a <=> Geranylgeranyl bacteriochlorophyllide a + Diphosphate (R11514, EC 2.5.1.133). Catalysed by chlorophyll/bacteriochlorophyll a synthase: chlG.
* Geranylgeranyl bacteriochlorophyllide a => Bacteriochlorophyll a. Bacteriochlorophyll a + 3 NADP+ <=> Geranylgeranyl bacteriochlorophyllide a + 3 NADPH + 3 H+ (R11226, EC 1.3.1.111). Catalysed by geranylgeranyl diphosphate/geranylgeranyl-bacteriochlorophyllide a reductase: NMP03_02265.
* Chlorophyllide => 3-Hydroxyethylchlorophyllide a. Chlorophyllide + H2O <=> 3-Hydroxyethylchlorophyllide a (R09059, EC 4.2.1.165). Catalysed by 3-vinyl bacteriochlorophyllide hydratase: bchF.
* 3-Hydroxyethylchlorophyllide a => 3-Hydroxyethylbacteriochlorophyllide a. 3-Hydroxyethylchlorophyllide a + 2 Reduced ferredoxin + ATP + H2O + 2 H+ <=> 3-Hydroxyethylbacteriochlorophyllide a + 2 Oxidized ferredoxin + ADP + Orthophosphate (R09060, EC 1.3.7.15). Catalysed by 3,8-divinyl chlorophyllide a/chlorophyllide a reductase subunit X: NMP03_02120; 3,8-divinyl chlorophyllide a/chlorophyllide a reductase subunit Y: bchY; 3,8-divinyl chlorophyllide a/chlorophyllide a reductase subunit Z: bchZ.
* Chlorophyllide b => Chlorophyll b. Chlorophyllide b + Phytyl diphosphate <=> Chlorophyll b + Diphosphate (R09067, EC 2.5.1.62). Catalysed by chlorophyll/bacteriochlorophyll a synthase: chlG.
* Protochlorophyllide => Chlorophyllide. Chlorophyllide + Oxidized ferredoxin + 2 ADP + 2 Orthophosphate <=> Protochlorophyllide + Reduced ferredoxin + 2 ATP + 2 H2O (R06282, EC 1.3.7.7). Catalysed by light-independent protochlorophyllide reductase subunit L: bchL (NMP03_02220); light-independent protochlorophyllide reductase subunit N: NMP03_02235; light-independent protochlorophyllide reductase subunit B: bchB (NMP03_02230).
* Divinyl chlorophyllide a => Chlorophyllide. Divinyl chlorophyllide a + NADPH + H+ <=> Chlorophyllide + NADP+ (R06272, EC 1.3.1.75). Catalysed by divinyl chlorophyllide a 8-vinyl-reductase: NMP03_07000.
* Divinylprotochlorophyllide => Protochlorophyllide. Divinylprotochlorophyllide + NADPH + H+ <=> Protochlorophyllide + NADP+ (R06896, EC 1.3.1.75). Catalysed by divinyl chlorophyllide a 8-vinyl-reductase: NMP03_07000.
* Fe2+ => Fe3+. Oxygen + 4 Fe2+ + 4 H+ <=> 4 Fe3+ + 2 H2O (R00078, EC 1.16.3.1). Catalysed by bacterioferritin: bfr (NMP03_08345).
* Heme => Heme O. Heme + H2O + trans,trans-Farnesyl diphosphate <=> Heme O + Diphosphate (R07411, EC 2.5.1.141). Catalysed by heme o synthase: NMP03_10320.
* Heme O => Heme A. Heme O + H2O + 2 Acceptor <=> Heme A + 2 Reduced acceptor (R07412, EC 1.17.99.9). Catalysed by heme a synthase: NMP03_00885.
* Cob(I)alamin => Cobamide coenzyme. ATP + Cob(I)alamin <=> Triphosphate + Cobamide coenzyme (R01492, EC 2.5.1.17). Catalysed by cob(I)alamin adenosyltransferase: NMP03_10190; cob(I)alamin adenosyltransferase: cobO.
* Cobinamide => Adenosyl cobinamide. ATP + Cobinamide <=> Triphosphate + Adenosyl cobinamide (R07268, EC 2.5.1.17). Catalysed by cob(I)alamin adenosyltransferase: NMP03_10190; cob(I)alamin adenosyltransferase: cobO.
